Organism: Candidatus Velamenicoccus archaeovorus. Proteins placed by automatic annotation (unreviewed entries).

Sub-pathway: pyridoxine 5'-phosphate from D-erythrose 4-phosphate
Step 5 of 5: pyridoxine 5'-phosphate synthase (EC 2.6.99.2). Genes: pdxJ (BU251_04890, A0A410P4R4)
  3-amino-2-oxopropyl phosphate + 1-deoxy-D-xylulose 5-phosphate = pyridoxine 5'-phosphate + phosphate + 2 H2O + H(+) [RHEA:15265]

Pathway: pyridoxine 5'-phosphate biosynthesis (cofactor biosynthesis) in Candidatus Velamenicoccus archaeovorus.
